Organism: Lactiplantibacillus garii. Proteins placed by automatic annotation (unreviewed entries).

Sub-pathway: FAD from FMN
Step 1 of 1: FAD synthase (EC 2.7.7.2). Genes: D1831_13705 (A0A3R8KJE1)
  FMN + ATP + H(+) = FAD + diphosphate [RHEA:17237]
Step 1 of 1: FAD synthase (EC 2.7.7.2); riboflavin kinase (EC 2.7.1.26). Genes: ribF (D1831_03575, A0A3R8J950)
  FMN + ATP + H(+) = FAD + diphosphate [RHEA:17237]
  riboflavin + ATP = FMN + ADP + H(+) [RHEA:14357]

Pathway: FAD biosynthesis (cofactor biosynthesis) in Lactiplantibacillus garii.
